Pathway: Histidine metabolism - Streptomyces niveus
KEGG pathway snw00340
Organism: Streptomyces niveus (Prokaryotes > Bacteria > Actinomycetota > Streptomyces)
Genes are placed on KEGG's reference pathway by orthology. The organism may not use every step.
Class: Metabolism > Amino acid metabolism

Histidine biosynthesis, PRPP => histidine (module M00026, complete in this genome)
1) 5-Phospho-alpha-D-ribose 1-diphosphate <=> 1-(5-Phospho-D-ribosyl)-ATP. 1-(5-Phospho-D-ribosyl)-ATP + Diphosphate <=> ATP + 5-Phospho-alpha-D-ribose 1-diphosphate (R01071, EC 2.4.2.17). Catalysed by ATP phosphoribosyltransferase: BBN63_29570.
2) 1-(5-Phospho-D-ribosyl)-ATP => Phosphoribosyl-AMP. 1-(5-Phospho-D-ribosyl)-ATP + H2O <=> Phosphoribosyl-AMP + Diphosphate (R04035, EC 3.6.1.31). Catalysed by phosphoribosyl-ATP pyrophosphohydrolase: BBN63_29565.
3) Phosphoribosyl-AMP => 5-(5-Phospho-D-ribosylaminoformimino)-1-(5-phosphoribosyl)-imidazole-4-carboxamide. Phosphoribosyl-AMP + H2O <=> 5-(5-Phospho-D-ribosylaminoformimino)-1-(5-phosphoribosyl)-imidazole-4-carboxamide (R04037, EC 3.5.4.19). Catalysed by phosphoribosyl-AMP cyclohydrolase: BBN63_26390.
4) 5-(5-Phospho-D-ribosylaminoformimino)-1-(5-phosphoribosyl)-imidazole-4-carboxamide <=> N-(5'-Phospho-D-1'-ribulosylformimino)-5-amino-1-(5''-phospho-D-ribosyl)-4-imidazolecarboxamide (R04640, EC 5.3.1.16). Catalysed by phosphoribosyl isomerase A: BBN63_26340.
5) N-(5'-Phospho-D-1'-ribulosylformimino)-5-amino-1-(5''-phospho-D-ribosyl)-4-imidazolecarboxamide => D-erythro-1-(Imidazol-4-yl)glycerol 3-phosphate. N-(5'-Phospho-D-1'-ribulosylformimino)-5-amino-1-(5''-phospho-D-ribosyl)-4-imidazolecarboxamide + L-Glutamine <=> D-erythro-1-(Imidazol-4-yl)glycerol 3-phosphate + 1-(5'-Phosphoribosyl)-5-amino-4-imidazolecarboxamide + L-Glutamate (R04558, EC 4.3.2.10). Catalysed by imidazole glycerol-phosphate synthase subunit HisF: BBN63_26350; imidazole glycerol-phosphate synthase subunit HisH: BBN63_26335.
6) D-erythro-1-(Imidazol-4-yl)glycerol 3-phosphate => 3-(Imidazol-4-yl)-2-oxopropyl phosphate. D-erythro-1-(Imidazol-4-yl)glycerol 3-phosphate <=> 3-(Imidazol-4-yl)-2-oxopropyl phosphate + H2O (R03457, EC 4.2.1.19). Catalysed by imidazoleglycerol-phosphate dehydratase: BBN63_26330.
7) 3-(Imidazol-4-yl)-2-oxopropyl phosphate <=> L-Histidinol phosphate. L-Histidinol phosphate + 2-Oxoglutarate <=> 3-(Imidazol-4-yl)-2-oxopropyl phosphate + L-Glutamate (R03243, EC 2.6.1.9). Catalysed by histidinol-phosphate aminotransferase: BBN63_17025, BBN63_26325, BBN63_27185.
8) L-Histidinol phosphate => L-Histidinol. L-Histidinol phosphate + H2O <=> L-Histidinol + Orthophosphate (R03013, EC 3.1.3.15). Catalysed by histidinol-phosphatase: BBN63_10685.
9) L-Histidinol => L-Histidinal. L-Histidinol + NAD+ <=> L-Histidinal + NADH + H+ (R03012, EC 1.1.1.23). Catalysed by histidinol dehydrogenase: BBN63_26320.
10) L-Histidinal => L-Histidine. L-Histidinal + H2O + NAD+ <=> L-Histidine + NADH + H+ (R01163, EC 1.1.1.23). Catalysed by histidinol dehydrogenase: BBN63_26320.

Ergothioneine biosynthesis, bacteria, histidine => ergothioneine (module M01062, partly present)
1) L-Glutamate + L-Cysteine => gamma-L-Glutamyl-L-cysteine. ATP + L-Glutamate + L-Cysteine <=> ADP + Orthophosphate + gamma-L-Glutamyl-L-cysteine (R00894, EC 6.3.2.2). Catalysed by glutamate---cysteine ligase: BBN63_03430.
2) New starting compound: L-Histidine => Hercynine. L-Histidine + 3 S-Adenosyl-L-methionine + H+ <=> Hercynine + 3 S-Adenosyl-L-homocysteine (R01169, EC 2.1.1.44). Catalysed by L-histidine Nalpha-methyltransferase: BBN63_03445.
3) gamma-L-Glutamyl-L-cysteine + Hercynine => gamma-L-Glutamyl-S-(hercyn-2-yl)-L-cysteine S-oxide. Hercynine + gamma-L-Glutamyl-L-cysteine + Oxygen <=> gamma-L-Glutamyl-S-(hercyn-2-yl)-L-cysteine S-oxide + H2O (R11013, EC 1.14.99.50). Catalysed by gamma-glutamyl hercynylcysteine S-oxide synthase: BBN63_03435.
4) gamma-L-Glutamyl-S-(hercyn-2-yl)-L-cysteine S-oxide => S-(Hercyn-2-yl)-L-cysteine S-oxide. gamma-L-Glutamyl-S-(hercyn-2-yl)-L-cysteine S-oxide + H2O <=> S-(Hercyn-2-yl)-L-cysteine S-oxide + L-Glutamate (R11021, EC 3.5.1.118). Catalysed by gamma-glutamyl hercynylcysteine S-oxide hydrolase: BBN63_03440.
5) S-(Hercyn-2-yl)-L-cysteine S-oxide => Ergothioneine. Reaction R11023. No gene is listed for this step.

Histidine degradation, histidine => N-formiminoglutamate => glutamate (module M00045, partly present)
1) L-Histidine => Urocanate. L-Histidine <=> Urocanate + Ammonia (R01168, EC 4.3.1.3). Catalysed by histidine ammonia-lyase: BBN63_11820, BBN63_21275.
2) Urocanate => 4-Imidazolone-5-propanoate. 4-Imidazolone-5-propanoate <=> Urocanate + H2O (R02914, EC 4.2.1.49). Catalysed by urocanate hydratase: BBN63_21320.
3) 4-Imidazolone-5-propanoate => N-Formimino-L-glutamate. 4-Imidazolone-5-propanoate + H2O <=> N-Formimino-L-glutamate (R02288, EC 3.5.2.7). Catalysed by imidazolonepropionase: BBN63_21335.
4) N-Formimino-L-glutamate => N-Formyl-L-glutamate. Reaction R02286. No gene is listed for this step.
5) N-Formyl-L-glutamate => L-Glutamate. Reaction R00525. No gene is listed for this step.

Further reactions
* Imidazole-4-acetaldehyde => Imidazole-4-acetate. Imidazole-4-acetaldehyde + NAD+ + H2O <=> Imidazole-4-acetate + NADH + H+ (R04065, EC 1.2.1.3). Catalysed by aldehyde dehydrogenase (NAD+): BBN63_11915, BBN63_14320, BBN63_28010, BBN63_32105, BBN63_32140, BBN63_32180.

Modules complete in this genome
* Histidine biosynthesis, PRPP => histidine (M00026)
